Glycolysis / Gluconeogenesis in Gordonia westfalica DSM 44215
Subsystem of EMBL GEMs Gordonia westfalica DSM 44215, a genome-scale metabolic model of Gordonia westfalica DSM 44215. It holds 23 reactions and 31 genes.
The model file names no subsystems; reactions are grouped by the subsystem or pathway that their identifiers have in BiGG, VMH, KEGG or MetaCyc, so a group may be only a fragment of its pathway.

- Ethanol + Nicotinamide adenine dinucleotide phosphate <-> Acetaldehyde + H+ + Nicotinamide adenine dinucleotide phosphate - reduced in the cytosol. Alcohol dehydrogenase (ethanol, NADP) (EC 1.1.1.1, 1.1.1.184, 1.1.1.2), encoded by WP_074853653.1.
- D-Glycerate 2-phosphate <-> H2O + Phosphoenolpyruvate in the cytosol. Enolase (EC 4.2.1.11), encoded by WP_074850441.1.
- ADP + H+ + Phosphoenolpyruvate -> ATP + Pyruvate in the cytosol. Pyruvate kinase (EC 2.7.1.40), encoded by WP_074849984.1 or WP_084811778.1.
- L-Lactate + Nicotinamide adenine dinucleotide <-> H+ + Nicotinamide adenine dinucleotide - reduced + Pyruvate in the cytosol. L-lactate dehydrogenase (EC 1.1.1.27), encoded by WP_074851113.1 or WP_074854085.1.
- Coenzyme A + Nicotinamide adenine dinucleotide + Pyruvate -> Acetyl-CoA + CO2 + Nicotinamide adenine dinucleotide - reduced in the cytosol. Pyruvate dehydrogenase (EC 2.3.1.12), encoded by WP_074849400.1 and WP_074851723.1 and WP_099047847.1.
- ATP + H2O + Pyruvate -> AMP + 2 H+ + Phosphoenolpyruvate + Phosphate in the cytosol. Phosphoenolpyruvate synthase (EC 2.7.9.2), encoded by WP_074851067.1 or WP_074853094.1 or WP_074853108.1.
- D-Fructose 1,6-bisphosphate <-> Dihydroxyacetone phosphate + Glyceraldehyde 3-phosphate in the cytosol. Fructose-bisphosphate aldolase (EC 4.1.2.13), encoded by WP_074853867.1.
- Dihydroxyacetone phosphate <-> Glyceraldehyde 3-phosphate in the cytosol. Triose-phosphate isomerase (EC 5.3.1.1), encoded by WP_074849014.1.
- D-Fructose 6-phosphate <-> Dihydroxyacetone + Glyceraldehyde 3-phosphate in the cytosol. Fructose 6-phosphate aldolase (EC 4.1.2), no gene assigned.
- Glyceraldehyde 3-phosphate + Nicotinamide adenine dinucleotide + Phosphate <-> 3-Phospho-D-glyceroyl phosphate + H+ + Nicotinamide adenine dinucleotide - reduced in the cytosol. Glyceraldehyde-3-phosphate dehydrogenase (EC 1.2.1.59), encoded by WP_074849016.1.
- 3-Phospho-D-glycerate + ATP <-> 3-Phospho-D-glyceroyl phosphate + ADP in the cytosol. Phosphoglycerate kinase (EC 2.7.2.3), encoded by WP_074849015.1.
- D-Fructose 1,6-bisphosphate + H2O -> D-Fructose 6-phosphate + Phosphate in the cytosol. Fructose-bisphosphatase (EC 3.1.3.11), encoded by WP_074850280.1.
- D-Glucose 6-phosphate <-> D-Fructose 6-phosphate in the cytosol. Glucose-6-phosphate isomerase (EC 5.3.1.9), encoded by WP_074850773.1.
- Nicotinamide adenine dinucleotide + Dihydrolipolprotein -> H+ + Nicotinamide adenine dinucleotide - reduced + Lipoylprotein in the cytosol. Glycine-cleavage complex (EC 1.8.1.4), encoded by WP_074850177.1 and WP_074853296.1.
- GTP + Oxaloacetate -> CO2 + GDP + Phosphoenolpyruvate in the cytosol. PEPCK re (EC 4.1.1.32), encoded by WP_074852608.1.
- D-Glycerate 2-phosphate <-> 3-Phospho-D-glycerate in the cytosol. Phosphoglycerate mutase (EC 5.4.2.12), encoded by WP_074848958.1 or WP_074851220.1 or WP_074852708.1.
- D-Glucose 6-phosphate + H2O -> D-Glucose + Phosphate in the cytosol. Glucose-6-phosphate phosphatase (EC 3.1.3.9), encoded by WP_074853160.1.
- ATP + D-Glucose -> ADP + D-Glucose 6-phosphate + H+ in the cytosol. Hexokinase (D-glucose:ATP) (EC 2.7.1.2), encoded by WP_074849372.1.
- Glycogen -> Branching glycogen in the cytosol. 1,4-alpha-glucan branching enzyme (glycogen -> bglycogen) (EC 2.4.1.18), encoded by WP_074850056.1.
- Branching glycogen -> Glycogen in the cytosol. Glycogen debranching enzyme (bglycogen -> glycogen) (EC 2.4.1.18), encoded by WP_074849323.1.
- Glycogen + Phosphate -> D-Glucose 1-phosphate in the cytosol. Glycogen phosphorylase, encoded by WP_074848934.1 or WP_074850056.1.
- ATP + D-Glucose 1-phosphate + H+ -> ADPglucose + Diphosphate in the cytosol. Glucose-1-phosphate adenylyltransferase (EC 2.7.7.27), encoded by WP_074849762.1 or WP_074852748.1.
- ADPglucose -> ADP + Glycogen + H+ in the cytosol. Glycogen synthase (ADPGlc) (EC 2.4.1.21), no gene assigned.

Genes: WP_074853653.1, WP_074850441.1, WP_074853867.1, WP_074850280.1, WP_074853160.1, WP_074849016.1, WP_074850177.1, WP_074853296.1, WP_074850056.1, WP_074848934.1, WP_074849323.1, WP_074849762.1, WP_074852748.1, WP_074849372.1, WP_074851113.1, WP_074854085.1, WP_074849400.1, WP_074851723.1, WP_099047847.1, WP_074852608.1, WP_074850773.1, WP_074849015.1, WP_074848958.1, WP_074851220.1, WP_074852708.1, WP_074851067.1, WP_074853094.1, WP_074853108.1, WP_074849984.1, WP_084811778.1, WP_074849014.1